Pathway: Glyoxylate and dicarboxylate metabolism - Phaenicophaeus curvirostris (chestnut-breasted malkoha)
KEGG pathway pcur00630
Organism: Phaenicophaeus curvirostris (chestnut-breasted malkoha) (Eukaryotes > Animals > Birds > other Neoaves)
Projected from a reference pathway through KEGG orthologs, so not all of it need apply to this organism.
Only part of this genome's gene assignments is listed here.
Class: Metabolism > Carbohydrate metabolism

Photorespiration (module M00532, partly present)
(1) D-Ribulose 1,5-bisphosphate => 2-Phosphoglycolate + 3-Phospho-D-glycerate. Reaction R03140.
(2) 2-Phosphoglycolate => Glycolate. 2-Phosphoglycolate + H2O <=> Glycolate + Orthophosphate (R01334, EC 3.1.3.18). Catalysed by phosphoglycolate phosphatase: PGP (138727525).
(3) Glycolate + Oxygen <=> Glyoxylate + Hydrogen peroxide (R00475, EC 1.1.3.15). Catalysed by (S)-2-hydroxy-acid oxidase: HAO2 (138716724), HAO1 (138717014).
(4) Hydrogen peroxide => Oxygen. 2 Hydrogen peroxide <=> Oxygen + 2 H2O (R00009, EC 1.11.1.6). Catalysed by catalase: CAT (138720932).
(5) From the product of step 3: Glyoxylate + L-Glutamate => 2-Oxoglutarate + Glycine. Glycine + 2-Oxoglutarate <=> Glyoxylate + L-Glutamate (R00372, EC 2.6.1.44). Catalysed by alanine-glyoxylate transaminase / (R)-3-amino-2-methylpropionate-pyruvate transaminase: AGXT2 (138733154); alanine-glyoxylate transaminase / serine-glyoxylate transaminase / serine-pyruvate transaminase: AGXT (138724544).
  Alternative to step 5: Glyoxylate => Glycine. L-Alanine + Glyoxylate <=> Pyruvate + Glycine (R00369, EC 2.6.1.44). Catalysed by alanine-glyoxylate transaminase / (R)-3-amino-2-methylpropionate-pyruvate transaminase: AGXT2; alanine-glyoxylate transaminase / serine-glyoxylate transaminase / serine-pyruvate transaminase: AGXT.
(6) Glycine => L-Serine. Reaction R00945.
(7) L-Serine + Glyoxylate <=> Hydroxypyruvate + Glycine (R00588, EC 2.6.1.45). Catalysed by alanine-glyoxylate transaminase / serine-glyoxylate transaminase / serine-pyruvate transaminase: AGXT.
(8) Hydroxypyruvate => D-Glycerate. D-Glycerate + NAD+ <=> Hydroxypyruvate + NADH + H+ (R01388, EC 1.1.1.81). Catalysed by glyoxylate/hydroxypyruvate reductase: GRHPR (138733652). Alternatively: D-Glycerate + NADP+ <=> Hydroxypyruvate + NADPH + H+ (R01392, EC 1.1.1.79, 1.1.1.81). Catalysed by glyoxylate/hydroxypyruvate reductase: GRHPR.
(9) D-Glycerate => 3-Phospho-D-glycerate. Reaction R01514.
(10) From the product of step 7: Glycine => Ammonia. Glycine + Tetrahydrofolate + NAD+ <=> 5,10-Methylenetetrahydrofolate + Ammonia + CO2 + NADH + H+ (R01221, EC 1.4.1.27). Catalysed by dihydrolipoyl dehydrogenase: DLD (138735050); glycine cleavage system T protein (aminomethyltransferase): AMT (138725369); glycine cleavage system H protein: GCSH (138726746).

Propanoyl-CoA metabolism, propanoyl-CoA => succinyl-CoA (module M00741, partly present)
(1) Propanoyl-CoA => (S)-Methylmalonyl-CoA. ATP + Propanoyl-CoA + HCO3- <=> ADP + Orthophosphate + (S)-Methylmalonyl-CoA (R01859, EC 6.4.1.3). Catalysed by propionyl-CoA carboxylase alpha subunit: PCCA (138732360); propionyl-CoA carboxylase beta subunit: PCCB (138724723).
(2) (S)-Methylmalonyl-CoA => (R)-Methylmalonyl-CoA. Reaction R02765.
(3) (R)-Methylmalonyl-CoA <=> Succinyl-CoA (R00833, EC 5.4.99.2). Catalysed by methylmalonyl-CoA mutase: MMUT (138717300).

Further reactions
  Citrate <=> cis-Aconitate. Citrate <=> cis-Aconitate + H2O (R01325, EC 4.2.1.3). Catalysed by aconitate hydratase: ACO2 (138719435), ACO1 (138733017).
  cis-Aconitate <=> Isocitrate. Isocitrate <=> cis-Aconitate + H2O (R01900, EC 4.2.1.3). Catalysed by aconitate hydratase: ACO2, ACO1.
  (S)-Malate <=> Oxaloacetate. (S)-Malate + NAD+ <=> Oxaloacetate + NADH + H+ (R00342, EC 1.1.1.37). Catalysed by malate dehydrogenase: MDH1 (138718421); malate dehydrogenase: MDH2 (138729526).
  Glycolate <=> Glyoxylate. Glycolate + NADP+ <=> Glyoxylate + NADPH + H+ (R00465, EC 1.1.1.79). Catalysed by glyoxylate/hydroxypyruvate reductase: GRHPR.
  L-Glutamate => L-Glutamine. ATP + L-Glutamate + Ammonia <=> ADP + Orthophosphate + L-Glutamine (R00253, EC 6.3.1.2). Catalysed by glutamine synthetase: GLUL (138723528), 138729221.
  Hydroxypyruvate <=> 2-Hydroxy-3-oxopropanoate (R01394, EC 5.3.1.22). Catalysed by hydroxypyruvate isomerase: HYI (138723672).
  D-Glycerate => 2-Phospho-D-glycerate. D-Glycerate + ATP <=> 2-Phospho-D-glycerate + ADP (R08572, EC 2.7.1.165). Catalysed by glycerate 2-kinase: GLYCTK (138725334).
  Acetate => Acetyl-CoA. ATP + Acetate + CoA <=> AMP + Diphosphate + Acetyl-CoA (R00235, EC 6.2.1.1). Catalysed by acetyl-CoA synthetase: ACSS1 (138717393), 138721429, ACSS2 (138728405).
